Organism: Mycobacterium novum. Proteins placed by automatic annotation (unreviewed entries).

Member: trehalose-phosphatase (EC 3.1.3.12). Genes: otsB (MNVM_28620, A0A7I7JRA4)
  alpha,alpha-trehalose 6-phosphate + H2O = alpha,alpha-trehalose + phosphate [RHEA:23420]
Other members. Genes: treZ (MNVM_23400, A0A7I7JPK6)

Pathway: trehalose biosynthesis (glycan biosynthesis) in Mycobacterium novum.
